MapMan bin: Phytohormone action > abscisic acid > perception and signalling > receptor activities > regulatory phosphatase positive regulator (EAR1)
Species: Gossypium hirsutum
Database: MapMan bin assignment (PLAZA 5.0)
Identifier: 11.1.2.1.3
Parent bin: Phytohormone action > abscisic acid > perception and signalling > receptor activities

Genes assigned to this bin (6):
- Gohir.A07G113500
- Gohir.D07G117200
- Gohir.D09G099500
- Gohir.D05G080700
- Gohir.A09G100100
- Gohir.A05G077900
